# DNA replication - Candidatus Nanosynbacter featherlites
KEGG pathway nft03030
Organism: Candidatus Nanosynbacter featherlites (Prokaryotes > Bacteria > Bacteria incertae sedis > Nanosynbacter)
Derived from the reference map by orthology, which does not show that the pathway is active here.
Only part of this genome's gene assignments is listed here.
Class: Genetic Information Processing > Replication and repair

## Genes
- ligA (FBF37_02790): DNA ligase (NAD+) [K01972; EC 6.5.1.2]
- dnaB (FBF37_01645): replicative DNA helicase [K02314; EC 5.6.2.3]
- FBF37_00265: DNA primase [K02316; EC 2.7.7.101]
- dnaN (FBF37_00010): DNA polymerase III subunit beta [K02338; EC 2.7.7.7]
- dnaX (FBF37_01650): DNA polymerase III subunit gamma/tau [K02343; EC 2.7.7.7]
